Pathway: Pentose phosphate pathway - Rickettsiales bacterium Ac37b
KEGG pathway rbt00030
Organism: Rickettsiales bacterium Ac37b (Prokaryotes > Bacteria > Alphaproteobacteria > unclassified Rickettsiales)
The steps and any description are KEGG's general ones. This genome's genes are matched to them by orthology.
Class: Metabolism > Carbohydrate metabolism

Pentose phosphate pathway, non-oxidative phase, fructose-6P => ribose-5P (module M00007, complete in this genome)
1) D-Fructose 6-phosphate + D-Glyceraldehyde 3-phosphate <=> D-Erythrose 4-phosphate + D-Xylulose 5-phosphate (R01067, EC 2.2.1.1). Catalysed by transketolase: tktA (NOVO_03750).
2) D-Erythrose 4-phosphate + D-Fructose 6-phosphate <=> Sedoheptulose 7-phosphate + D-Glyceraldehyde 3-phosphate. Sedoheptulose 7-phosphate + D-Glyceraldehyde 3-phosphate <=> D-Erythrose 4-phosphate + D-Fructose 6-phosphate (R08575, EC 2.2.1.2). Catalysed by transaldolase: tal (NOVO_04970).
3) Sedoheptulose 7-phosphate + D-Glyceraldehyde 3-phosphate <=> D-Ribose 5-phosphate + D-Xylulose 5-phosphate (R01641, EC 2.2.1.1). Catalysed by transketolase: tktA.
4) D-Xylulose 5-phosphate <=> D-Ribulose 5-phosphate. D-Ribulose 5-phosphate <=> D-Xylulose 5-phosphate (R01529, EC 5.1.3.1). Catalysed by ribulose-phosphate 3-epimerase: rpe (NOVO_08920).
5) D-Ribulose 5-phosphate <=> D-Ribose 5-phosphate. D-Ribose 5-phosphate <=> D-Ribulose 5-phosphate (R01056, EC 5.3.1.6). Catalysed by ribose 5-phosphate isomerase B: rpiB (NOVO_02175).

Pentose phosphate pathway (Pentose phosphate cycle) (module M00004, partly present)
1) beta-D-Glucose 6-phosphate => D-Glucono-1,5-lactone 6-phosphate. Reaction R02736 or R10907. No gene is listed for this step.
2) D-Glucono-1,5-lactone 6-phosphate => 6-Phospho-D-gluconate. Reaction R02035. No gene is listed for this step.
3) 6-Phospho-D-gluconate => D-Ribulose 5-phosphate. Reaction R01528 or R10221. No gene is listed for this step.
4) D-Ribulose 5-phosphate <=> D-Xylulose 5-phosphate. Reaction R01529 (rpe), as in step 4 of module M00007.
5) From the product of step 3: D-Ribulose 5-phosphate <=> D-Ribose 5-phosphate. Reaction R01056 (rpiB), as in step 5 of module M00007.
6) D-Ribose 5-phosphate + D-Xylulose 5-phosphate <=> Sedoheptulose 7-phosphate + D-Glyceraldehyde 3-phosphate. Reaction R01641 (tktA), as in step 3 of module M00007.
7) Sedoheptulose 7-phosphate + D-Glyceraldehyde 3-phosphate <=> D-Erythrose 4-phosphate + D-Fructose 6-phosphate. Reaction R08575 (tal), as in step 2 of module M00007.
8) D-Erythrose 4-phosphate + D-Xylulose 5-phosphate <=> D-Fructose 6-phosphate + D-Glyceraldehyde 3-phosphate. Reaction R01067 (tktA), as in step 1 of module M00007.
9) D-Fructose 6-phosphate <=> alpha-D-Glucose 6-phosphate. alpha-D-Glucose 6-phosphate <=> D-Fructose 6-phosphate (R13199, EC 5.3.1.9). Catalysed by glucose-6-phosphate isomerase: pgi (NOVO_04745).
10) alpha-D-Glucose 6-phosphate <=> beta-D-Glucose 6-phosphate (R02739, EC 5.3.1.9). Catalysed by glucose-6-phosphate isomerase: pgi.

Further reactions
D-Fructose 1,6-bisphosphate <=> D-Glyceraldehyde 3-phosphate. D-Fructose 1,6-bisphosphate <=> Glycerone phosphate + D-Glyceraldehyde 3-phosphate (R01068, EC 4.1.2.13). Catalysed by fructose-bisphosphate aldolase, class I: fbaB (NOVO_02510).
D-Ribose 5-phosphate <=> 5-Phospho-alpha-D-ribose 1-diphosphate. ATP + D-Ribose 5-phosphate <=> AMP + 5-Phospho-alpha-D-ribose 1-diphosphate (R01049, EC 2.7.6.1). Catalysed by ribose-phosphate pyrophosphokinase: prs (NOVO_07235).
D-Fructose 1,6-bisphosphate => D-Fructose 6-phosphate. D-Fructose 1,6-bisphosphate + H2O <=> D-Fructose 6-phosphate + Orthophosphate (R00762, EC 3.1.3.11). Catalysed by fructose-1,6-bisphosphatase II / sedoheptulose-1,7-bisphosphatase: glpX (NOVO_02410).
alpha-D-Glucose 6-phosphate <=> beta-D-Fructose 6-phosphate (R02740, EC 5.3.1.9). Catalysed by glucose-6-phosphate isomerase: pgi.

Modules complete in this genome
PRPP biosynthesis, ribose-5P => PRPP (M00005)
Pentose phosphate pathway, non-oxidative phase, fructose-6P => ribose-5P (M00007)
